Organism: Allium sativum
Source: MapMan bin assignment (PLAZA 5.0)

Genes assigned to this bin (4):
Asa2G05834, Asa1G02243, Asa2G05839, Asa2G03220

MapMan bin: Protein modification > phosphorylation > TKL protein kinase superfamily > protein kinase (DUF26)
Identifier: 18.4.1.17
Parent bin: Protein modification > phosphorylation > TKL protein kinase superfamily
